# Photosynthesis > photophosphorylation > chlororespiration > NADH dehydrogenase-like (NDH) complex > subcomplex B > component PnsB1/NDF1

Organism: Petunia axillaris
Source: MapMan bin assignment (PLAZA 5.0)

Genes assigned to this bin (1):
- Peaxi162Scf00332g00525

Identifier: 1.1.8.1.3.1
Parent bin: Photosynthesis > photophosphorylation > chlororespiration > NADH dehydrogenase-like (NDH) complex > subcomplex B
